MapMan bin: Protein homeostasis > ubiquitin-proteasome system
Species: Dioscorea dumetorum
Database: MapMan bin assignment (PLAZA 5.0)
Identifier: 19.2
Parent bin: Protein homeostasis
Child terms with annotated genes: Protein homeostasis > ubiquitin-proteasome system > N-degron pathways (42); Protein homeostasis > ubiquitin-proteasome system > ubiquitin-fold protein conjugation (538); Protein homeostasis > ubiquitin-proteasome system > ubiquitin-fold protein deconjugation (80); Protein homeostasis > ubiquitin-proteasome system > membrane-associated protein degradation (57); Protein homeostasis > ubiquitin-proteasome system > 26S proteasome (63)

Protein homeostasis > ubiquitin-proteasome system > N-degron pathways (42):
DDU430G0056, DDU556G0211, DDU866G0001, DDU911G0014, DDU122G0008, DDU692G0005, DDU801G0160, DDU914G0208, DDU243G0020, DDU047G0046, DDU010G0016, DDU479G0101, DDU011G0010, DDU430G0097, DDU879G0038, DDU407G0595, DDU556G0044, DDU775G0147, DDU274G0528, DDU135G0008, DDU509G0089, DDU188G0001, DDU256G0219, DDU526G0058, DDU693G0030,
DDU895G0010, DDU482G0104, DDU914G0002, DDU215G0014, DDU556G0229, DDU119G0013, DDU272G0392, DDU743G0119, DDU693G0022, DDU059G0201, DDU407G0428, DDU132G0015, DDU014G0012, DDU234G0007, DDU256G0106, DDU059G0164, DDU314G0083

Protein homeostasis > ubiquitin-proteasome system > ubiquitin-fold protein conjugation (538):
DDU817G0016, DDU717G0007, DDU643G0109, DDU049G0192, DDU743G0174, DDU743G0199, DDU565G0244, DDU274G0357, DDU170G0037, DDU272G0041, DDU524G0331, DDU512G0231, DDU242G0029, DDU102G0063, DDU314G0454, DDU693G0780, DDU059G0017, DDU693G0323, DDU440G0231, DDU002G0568, DDU512G0083, DDU659G0027, DDU391G0001, DDU135G0012, DDU469G0308,
DDU509G0161, DDU273G0279, DDU681G0096, DDU758G0009, DDU512G0302, DDU388G0012, DDU565G0127, DDU469G0031, DDU097G0003, DDU879G0529, DDU613G0722, DDU506G0144, DDU479G0291, DDU287G0005, DDU848G0009, DDU469G0111, DDU556G0684, DDU643G0098, DDU578G0007, DDU775G0297, DDU230G0023, DDU403G0018, DDU744G0004, DDU874G0021, DDU556G0042,
DDU002G0223, DDU506G0125, DDU550G0726, DDU879G0036, DDU145G0025, DDU173G0015, DDU440G0107, DDU831G0032, DDU113G0019, DDU693G0243, DDU822G0017, DDU524G0195, DDU521G0458, DDU801G0364, DDU783G0022, DDU256G0409, DDU593G0006, DDU407G0211, DDU176G0004, DDU314G0112, DDU445G0098, DDU209G0003, DDU613G0550, DDU550G0071, DDU171G0028,
DDU266G0001, DDU550G0151, DDU544G0029, DDU097G0019, DDU407G0526, DDU440G0068, DDU556G0314, DDU272G0158, DDU002G0096, DDU879G0418, DDU010G0019, DDU172G0007, DDU681G0005, DDU240G0007, DDU758G0017, DDU735G0011, DDU445G0119, DDU713G0006, DDU469G0235, DDU588G0009, DDU556G0011, DDU767G0009, DDU473G0096, DDU274G0499, DDU134G0011,
DDU314G0108, DDU852G0011, DDU323G0008, DDU812G0015, DDU245G0005, DDU503G0020, DDU344G0020, DDU279G0005, DDU246G0016, DDU080G0006, DDU059G0183, DDU708G0007, DDU693G0195, DDU232G0004, DDU506G0071, DDU272G0154, DDU565G0266, DDU269G0001, DDU231G0021, DDU659G0002, DDU550G0901, DDU775G0215, DDU049G0336, DDU744G0015, DDU879G0108,
DDU256G0219, DDU258G0050, DDU612G0067, DDU606G0077, DDU002G0304, DDU909G0001, DDU775G0290, DDU801G0079, DDU693G0737, DDU643G0101, DDU506G0050, DDU429G0005, DDU272G0033, DDU272G0235, DDU693G0552, DDU801G0063, DDU049G0134, DDU501G0062, DDU556G1413, DDU319G0015, DDU613G0333, DDU732G0014, DDU473G0254, DDU637G0059, DDU612G0043,
DDU272G0117, DDU440G0029, DDU818G0003, DDU102G0219, DDU273G0051, DDU775G0086, DDU174G0040, DDU207G0005, DDU801G0408, DDU330G0035, DDU521G0129, DDU521G0191, DDU256G0665, DDU703G0006, DDU058G0007, DDU679G0015, DDU080G0003, DDU693G0718, DDU137G0008, DDU274G0606, DDU689G0369, DDU637G0074, DDU624G0016, DDU556G0338, DDU506G0199,
DDU689G0248, DDU743G0103, DDU718G0008, DDU842G0010, DDU314G0079, DDU779G0014, DDU914G0207, DDU689G0460, DDU909G0026, DDU256G0653, DDU272G0422, DDU273G0298, DDU613G0259, DDU272G0568, DDU088G0116, DDU239G0005, DDU274G0241, DDU748G0047, DDU283G0007, DDU272G0317, DDU911G0011, DDU506G0304, DDU908G0019, DDU153G0016, DDU272G0342,
DDU289G0019, DDU274G0052, DDU590G0012, DDU767G0001, DDU681G0221, DDU151G0028, DDU469G0135, DDU274G0141, DDU871G0011, DDU049G0147, DDU272G0400, DDU007G0003, DDU606G0040, DDU333G0004, DDU831G0023, DDU743G0155, DDU737G0004, DDU739G0230, DDU273G0126, DDU524G0028, DDU095G0013, DDU256G0240, DDU895G0010, DDU612G0042, DDU613G0664,
DDU274G0624, DDU226G0006, DDU556G0944, DDU630G0006, DDU314G0066, DDU041G0006, DDU914G0003, DDU258G0007, DDU421G0070, DDU550G0750, DDU831G0014, DDU479G0278, DDU463G0015, DDU240G0022, DDU314G0202, DDU469G0029, DDU274G0389, DDU496G0004, DDU272G0294, DDU256G0076, DDU512G0177, DDU232G0008, DDU010G0009, DDU481G0001, DDU120G0004,
DDU739G0345, DDU689G0175, DDU914G0234, DDU229G0003, DDU613G0405, DDU256G0544, DDU229G0012, DDU879G0224, DDU518G0071, DDU845G0036, DDU617G0008, DDU077G0010, DDU221G0002, DDU914G0253, DDU550G0680, DDU546G0007, DDU323G0032, DDU625G0018, DDU391G0002, DDU879G0154, DDU174G0031, DDU482G0051, DDU761G0004, DDU227G0019, DDU188G0002,
DDU885G0001, DDU867G0002, DDU165G0022, DDU274G0600, DDU272G0555, DDU739G0270, DDU314G0232, DDU743G0231, DDU430G0048, DDU256G0449, DDU165G0011, DDU321G0002, DDU256G0641, DDU716G0002, DDU274G0067, DDU742G0005, DDU351G0011, DDU241G0018, DDU526G0058, DDU539G0021, DDU556G0777, DDU556G0951, DDU116G0014, DDU524G0030, DDU556G0289,
DDU059G0433, DDU565G0148, DDU241G0015, DDU509G0088, DDU242G0034, DDU318G0015, DDU736G0022, DDU440G0158, DDU002G0368, DDU544G0047, DDU867G0020, DDU358G0015, DDU524G0465, DDU274G0391, DDU689G0120, DDU469G0153, DDU888G0014, DDU775G0334, DDU539G0059, DDU444G0064, DDU473G0137, DDU271G0005, DDU088G0053, DDU421G0108, DDU914G0208,
DDU473G0256, DDU265G0002, DDU176G0017, DDU556G1335, DDU305G0011, DDU062G0001, DDU711G0008, DDU473G0058, DDU113G0008, DDU108G0006, DDU473G0131, DDU681G0059, DDU728G0014, DDU506G0351, DDU080G0010, DDU305G0033, DDU509G0266, DDU602G0024, DDU613G0319, DDU606G0071, DDU479G0199, DDU801G0230, DDU857G0009, DDU259G0023, DDU059G0300,
DDU272G0443, DDU002G0476, DDU238G0015, DDU550G0131, DDU500G0280, DDU049G0465, DDU002G0161, DDU419G0017, DDU082G0021, DDU792G0030, DDU689G0046, DDU613G0820, DDU479G0082, DDU500G0069, DDU613G0181, DDU509G0340, DDU102G0248, DDU358G0030, DDU267G0009, DDU739G0616, DDU524G0378, DDU080G0013, DDU491G0012, DDU088G0009, DDU524G0100,
DDU739G0212, DDU004G0012, DDU437G0004, DDU323G0046, DDU879G0046, DDU902G0009, DDU407G0240, DDU500G0183, DDU282G0017, DDU479G0084, DDU687G0022, DDU231G0010, DDU427G0002, DDU904G0018, DDU240G0023, DDU059G0156, DDU469G0224, DDU879G0414, DDU512G0291, DDU784G0029, DDU879G0088, DDU274G0172, DDU002G0276, DDU424G0015, DDU761G0013,
DDU556G1179, DDU002G0227, DDU116G0018, DDU049G0253, DDU209G0026, DDU463G0018, DDU473G0035, DDU556G0695, DDU618G0013, DDU506G0173, DDU866G0059, DDU543G0003, DDU332G0009, DDU241G0011, DDU274G0090, DDU412G0010, DDU501G0068, DDU389G0039, DDU693G0596, DDU366G0012, DDU556G0398, DDU512G0077, DDU038G0025, DDU512G0024, DDU059G0401,
DDU327G0012, DDU049G0517, DDU743G0191, DDU097G0005, DDU274G0368, DDU286G0016, DDU494G0012, DDU272G0194, DDU556G1181, DDU550G0529, DDU179G0006, DDU619G0005, DDU002G0618, DDU845G0041, DDU272G0306, DDU009G0025, DDU272G0324, DDU482G0093, DDU640G0016, DDU102G0055, DDU537G0014, DDU500G0154, DDU272G0296, DDU815G0018, DDU469G0313,
DDU556G0533, DDU521G0182, DDU002G0330, DDU556G0760, DDU738G0011, DDU314G0281, DDU512G0178, DDU407G0677, DDU363G0009, DDU240G0029, DDU273G0001, DDU914G0269, DDU643G0103, DDU469G0422, DDU739G0419, DDU879G0549, DDU556G1419, DDU314G0259, DDU049G0303, DDU440G0006, DDU272G0281, DDU106G0018, DDU556G0692, DDU576G0012, DDU469G0184,
DDU360G0013, DDU034G0001, DDU274G0102, DDU739G0082, DDU550G0656, DDU501G0057, DDU550G0318, DDU506G0332, DDU244G0008, DDU556G1183, DDU860G0024, DDU336G0001, DDU512G0245, DDU230G0009, DDU556G0032, DDU256G0109, DDU300G0004, DDU359G0025, DDU611G0030, DDU801G0105, DDU059G0036, DDU693G0296, DDU335G0010, DDU565G0358, DDU421G0025,
DDU430G0154, DDU421G0026, DDU470G0005, DDU556G0068, DDU274G0109, DDU466G0015, DDU775G0016, DDU367G0001, DDU152G0013, DDU536G0009, DDU689G0320, DDU864G0013, DDU783G0024, DDU002G0003, DDU556G0035, DDU060G0004, DDU097G0008, DDU776G0045, DDU474G0006, DDU506G0217, DDU550G0471, DDU477G0081, DDU314G0341, DDU693G0671, DDU407G0595,
DDU888G0109, DDU500G0032, DDU002G0047, DDU314G0269, DDU374G0001, DDU324G0031, DDU500G0274, DDU743G0223, DDU550G0031, DDU241G0016, DDU002G0389, DDU544G0055, DDU440G0217

Protein homeostasis > ubiquitin-proteasome system > ubiquitin-fold protein deconjugation (80):
DDU002G0118, DDU002G0305, DDU002G0399, DDU045G0004, DDU049G0342, DDU049G0410, DDU049G0499, DDU052G0008, DDU088G0017, DDU102G0079, DDU107G0011, DDU139G0016, DDU141G0006, DDU154G0003, DDU171G0024, DDU205G0055, DDU260G0006, DDU262G0007, DDU272G0582, DDU273G0064, DDU273G0418, DDU274G0187, DDU274G0289, DDU274G0292, DDU323G0014,
DDU351G0006, DDU353G0025, DDU376G0029, DDU379G0008, DDU407G0198, DDU456G0006, DDU456G0009, DDU469G0302, DDU469G0414, DDU473G0179, DDU477G0277, DDU479G0167, DDU479G0210, DDU491G0013, DDU500G0222, DDU500G0231, DDU506G0190, DDU525G0006, DDU541G0005, DDU544G0094, DDU550G0695, DDU550G0798, DDU550G0946, DDU556G0282, DDU556G0317,
DDU556G1309, DDU558G0001, DDU586G0017, DDU595G0002, DDU602G0052, DDU606G0103, DDU611G0028, DDU613G0286, DDU613G0396, DDU613G0727, DDU643G0117, DDU643G0149, DDU689G0253, DDU693G0045, DDU693G0206, DDU733G0003, DDU739G0018, DDU739G0215, DDU739G0286, DDU739G0610, DDU775G0073, DDU775G0194, DDU792G0031, DDU810G0007, DDU823G0014,
DDU833G0005, DDU871G0024, DDU888G0050, DDU888G0052, DDU914G0239

Protein homeostasis > ubiquitin-proteasome system > membrane-associated protein degradation (57):
- DDU002G0586
- DDU030G0012
- DDU049G0180
- DDU049G0508
- DDU058G0007
- DDU059G0017
- DDU151G0007
- DDU157G0020
- DDU193G0012
- DDU222G0034
- DDU256G0076
- DDU256G0174
- DDU272G0096
- DDU274G0209
- DDU274G0345
- DDU353G0011
- DDU362G0009
- DDU386G0029
- DDU413G0014
- DDU424G0026
- DDU430G0179
- DDU439G0016
- DDU444G0142
- DDU463G0003
- DDU469G0424
- DDU486G0018
- DDU503G0014
- DDU506G0009
- DDU506G0131
- DDU510G0006
- DDU513G0005
- DDU524G0195
- DDU524G0570
- DDU543G0005
- DDU550G0471
- DDU556G1398
- DDU556G1415
- DDU565G0040
- DDU576G0006
- DDU613G0632
- DDU613G0709
- DDU689G0028
- DDU689G0254
- DDU692G0020
- DDU692G0023
- DDU693G0002
- DDU693G0014
- DDU693G0146
- DDU693G0622
- DDU736G0009
- DDU775G0307
- DDU822G0020
- DDU845G0033
- DDU845G0038
- DDU857G0033
- DDU867G0017
- DDU909G0021

Protein homeostasis > ubiquitin-proteasome system > 26S proteasome (63):
- DDU224G0001
- DDU874G0013
- DDU689G0029
- DDU550G0344
- DDU852G0005
- DDU689G0123
- DDU020G0010
- DDU233G0009
- DDU512G0274
- DDU023G0002
- DDU273G0044
- DDU613G0668
- DDU253G0003
- DDU421G0094
- DDU506G0246
- DDU643G0059
- DDU273G0088
- DDU049G0101
- DDU269G0026
- DDU679G0017
- DDU051G0013
- DDU810G0006
- DDU681G0281
- DDU002G0597
- DDU521G0397
- DDU506G0105
- DDU059G0192
- DDU500G0427
- DDU479G0155
- DDU049G0601
- DDU879G0363
- DDU002G0466
- DDU274G0538
- DDU422G0015
- DDU739G0350
- DDU556G0817
- DDU102G0013
- DDU500G0037
- DDU695G0023
- DDU027G0050
- DDU732G0077
- DDU693G0346
- DDU164G0007
- DDU233G0010
- DDU256G0229
- DDU755G0011
- DDU743G0097
- DDU002G0275
- DDU743G0106
- DDU734G0016
- DDU421G0001
- DDU374G0009
- DDU424G0010
- DDU506G0349
- DDU049G0027
- DDU049G0232
- DDU681G0230
- DDU195G0003
- DDU124G0002
- DDU879G0274
- DDU066G0018
- DDU430G0098
- DDU170G0034
